Organism: Hanseniaspora osmophila. Proteins placed by automatic annotation (unreviewed entries).

Other members. Genes: AWRI3579_g323 (A0A1E5RVQ1)

Pathway: L-lysine degradation via saccharopine pathway (amino-acid degradation) in Hanseniaspora osmophila.
